XMP biosynthesis via de novo pathway in Venturia effusa

Class: Purine metabolism. Proteins placed by automatic annotation (unreviewed entries).

Sub-pathway: XMP from IMP
Step 1 of 1: IMP dehydrogenase (EC 1.1.1.205). Genes: FKW77_008058 (A0A517L3S1)
  IMP + NAD(+) + H2O = XMP + NADH + H(+) [RHEA:11708]
